UDP-N-acetyl-alpha-D-glucosamine biosynthesis in Bacillus thermotolerans

Class: Nucleotide-sugar biosynthesis. Proteins placed by automatic annotation (unreviewed entries).

Sub-pathway: UDP-N-acetyl-alpha-D-glucosamine from N-acetyl-alpha-D-glucosamine 1-phosphate
Step 1 of 1: UDP-N-acetylglucosamine diphosphorylase (EC 2.7.7.23); glucosamine-1-phosphate N-acetyltransferase (EC 2.3.1.157). Genes: glmU (QY95_02423, A0A0F5HR24)
  N-acetyl-alpha-D-glucosamine 1-phosphate + UTP + H(+) = UDP-N-acetyl-alpha-D-glucosamine + diphosphate [RHEA:13509]
  alpha-D-glucosamine 1-phosphate + acetyl-CoA = N-acetyl-alpha-D-glucosamine 1-phosphate + CoA + H(+) [RHEA:13725]
